MapMan bin: Amino acid metabolism > biosynthesis > glutamate family > glutamate-derived amino acids > ornithine
Species: Lotus japonicus
Database: MapMan bin assignment (PLAZA 5.0)
Identifier: 4.1.1.1.1
Parent bin: Amino acid metabolism > biosynthesis > glutamate family > glutamate-derived amino acids
Child terms with annotated genes: Amino acid metabolism > biosynthesis > glutamate family > glutamate-derived amino acids > ornithine > N-acetylglutamate synthase (2); Amino acid metabolism > biosynthesis > glutamate family > glutamate-derived amino acids > ornithine > N-acetylglutamate kinase (1); Amino acid metabolism > biosynthesis > glutamate family > glutamate-derived amino acids > ornithine > N-acetylglutamate-5-phosphate reductase (1); Amino acid metabolism > biosynthesis > glutamate family > glutamate-derived amino acids > ornithine > N2-acetylornithine aminotransferase (2); Amino acid metabolism > biosynthesis > glutamate family > glutamate-derived amino acids > ornithine > N2-acetylornithine:glutamate acetyltransferase (1); Amino acid metabolism > biosynthesis > glutamate family > glutamate-derived amino acids > ornithine > N2-acetylornithine deacetylase (1)

Amino acid metabolism > biosynthesis > glutamate family > glutamate-derived amino acids > ornithine > N-acetylglutamate synthase (2):
- Lj2g0010709
- Lj4g0008440

Amino acid metabolism > biosynthesis > glutamate family > glutamate-derived amino acids > ornithine > N-acetylglutamate kinase (1):
Lj1g0005088

Amino acid metabolism > biosynthesis > glutamate family > glutamate-derived amino acids > ornithine > N-acetylglutamate-5-phosphate reductase (1):
Lj2g0016235

Amino acid metabolism > biosynthesis > glutamate family > glutamate-derived amino acids > ornithine > N2-acetylornithine aminotransferase (2):
- Lj1g0012152
- Lj3g0004181

Amino acid metabolism > biosynthesis > glutamate family > glutamate-derived amino acids > ornithine > N2-acetylornithine:glutamate acetyltransferase (1):
Lj5g0017615

Amino acid metabolism > biosynthesis > glutamate family > glutamate-derived amino acids > ornithine > N2-acetylornithine deacetylase (1):
Lj2g0005935
